One subsystem of EMBL GEMs Sporichthya polymorpha DSM 43042, a genome-scale metabolic model of Sporichthya polymorpha DSM 43042: 85 reactions and 47 genes.
The model file names no subsystems; reactions are grouped by the subsystem or pathway that their identifiers have in BiGG, VMH, KEGG or MetaCyc, so a group may be only a fragment of its pathway.

1. Adenylate kinase, EC 2.7.4.3
   AMP + ATP <-> 2 ADP  (cytosol)
   Genes: WP_019875569.1 or WP_019878180.1

2. Adentylate kinase (GTP), EC 2.7.4.4
   AMP + GTP <-> ADP + GDP  (cytosol)
   Genes: WP_019875569.1 or WP_019878180.1

3. Adenylate cyclase, EC 4.6.1.1
   ATP -> CAMP + Diphosphate  (cytosol)
   Genes: WP_028985023.1 or WP_084671401.1

4. 3',5'-cyclic-nucleotide phosphodiesterase, EC 3.1.4.53
   CAMP + H2O -> AMP + H+  (cytosol)
   Genes: WP_033384892.1

5. Ap4A synthetase, EC 2.7.7
   2 ATP + H+ -> P1,P4-Bis(5'-adenosyl) tetraphosphate + Diphosphate  (cytosol)
   Genes: WP_019875034.1

6. Ap4A hydrolase, EC 3.6.1.41
   P1,P4-Bis(5'-adenosyl) tetraphosphate + H2O -> 2 ADP + 2 H+  (cytosol)
   Genes: WP_019876916.1

7. ATP amine hydrolysis (spontaneous), EC 3.5.4.18
   ATP + H+ + H2O -> ITP + Ammonium  (cytosol)
   Genes: none (spontaneous)

8. Adentylate kinase (ITP)
   AMP + ITP <-> ADP + IDP  (cytosol)
   Genes: WP_019875569.1 or WP_019878180.1

9. Nucleoside-triphosphatase (ITP), EC 3.6.1.5
   H2O + ITP -> H+ + IDP + Phosphate  (cytosol)
   Genes: WP_019876892.1 or WP_084671782.1

10. Nucleoside triphosphate pyrophosphorylase (itp), EC 3.6.1.8
   H2O + ITP -> H+ + IMP + Diphosphate  (cytosol)
   Genes: WP_019878156.1

11. 5'-nucleotidase (IMP), EC 3.1.3.5
   H2O + IMP -> Inosine + Phosphate  (cytosol)
   Genes: WP_028984512.1

12. Purine-nucleoside phosphorylase (Inosine), EC 2.4.2.15
   Inosine + Phosphate <-> Hypoxanthine + Alpha-D-Ribose 1-phosphate  (cytosol)
   Genes: WP_019875656.1

13. Hypoxanthine phosphoribosyltransferase (Hypoxanthine), EC 2.4.2.8
   Hypoxanthine + 5-Phospho-alpha-D-ribose 1-diphosphate -> IMP + Diphosphate  (cytosol)
   Genes: WP_019874990.1

14. Purine-nucleoside phosphorylase (Deoxyinosine), EC 2.4.2.4
   Deoxyinosine + Phosphate <-> 2-Deoxy-D-ribose 1-phosphate + Hypoxanthine  (cytosol)
   Genes: WP_019875656.1

15. Purine-nucleoside phosphorylase (Deoxyadenosine), EC 2.4.2.1
   Deoxyadenosine + Phosphate <-> 2-Deoxy-D-ribose 1-phosphate + Adenine  (cytosol)
   Genes: WP_019875656.1

16. Purine-nucleoside phosphorylase (Deoxyguanosine), EC 2.4.2.4
   Deoxyguanosine + Phosphate <-> 2-Deoxy-D-ribose 1-phosphate + Guanine  (cytosol)
   Genes: WP_019875656.1

17. Thymidine phosphorylase, EC 2.4.2.4
   Phosphate + Thymidine <-> 2-Deoxy-D-ribose 1-phosphate + Thymine  (cytosol)
   Genes: WP_019875644.1

18. Guanine phosphoribosyltransferase, EC 2.4.2.8
   Guanine + 5-Phospho-alpha-D-ribose 1-diphosphate -> GMP + Diphosphate  (cytosol)
   Genes: WP_019874990.1

19. Guanylate kinase (GMP:ATP), EC 2.7.4.8
   ATP + GMP <-> ADP + GDP  (cytosol)
   Genes: WP_084671373.1

20. 5'-nucleotidase (GMP), EC 3.1.3.5
   GMP + H2O -> Guanosine + Phosphate  (cytosol)
   Genes: WP_028984512.1

21. Purine-nucleoside phosphorylase (Guanosine), EC 2.4.2.15
   Guanosine + Phosphate <-> Guanine + Alpha-D-Ribose 1-phosphate  (cytosol)
   Genes: WP_019875656.1

22. Purine-nucleoside phosphorylase (Adenosine), EC 2.4.2.1
   Adenosine + Phosphate <-> Adenine + Alpha-D-Ribose 1-phosphate  (cytosol)
   Genes: WP_019875656.1

23. Adenine phosphoribosyltransferase, EC 2.4.2.8
   Adenine + 5-Phospho-alpha-D-ribose 1-diphosphate -> AMP + Diphosphate  (cytosol)
   Genes: WP_019876934.1

24. Purine-nucleoside phosphorylase (Xanthosine), EC 2.4.2.1
   Phosphate + Xanthosine <-> Alpha-D-Ribose 1-phosphate + Xanthine  (cytosol)
   Genes: WP_019875656.1

25. Cytosine deaminase, EC 3.5.4.1
   Cytosine + H+ + H2O -> Ammonium + Uracil  (cytosol)
   Genes: WP_033386140.1

26. Uracil phosphoribosyltransferase, EC 2.4.2.9
   5-Phospho-alpha-D-ribose 1-diphosphate + Uracil -> Diphosphate + UMP  (cytosol)
   Genes: WP_019874578.1 or WP_084671367.1

27. 5'-nucleotidase (UMP), EC 3.1.3.5
   H2O + UMP -> Phosphate + Uridine  (cytosol)
   Genes: WP_028984512.1 or WP_084671006.1 or WP_084671163.1

28. UMP kinase, EC 2.7.4.4
   ATP + UMP <-> ADP + UDP  (cytosol)
   Genes: WP_019876452.1 or WP_019877102.1

29. Cytidylate kinase (CMP), EC 2.7.4.25
   ATP + CMP <-> ADP + CDP  (cytosol)
   Genes: WP_019877102.1

30. Nucleoside-diphosphate kinase (ATP:CDP), EC 2.7.4.6
   ATP + CDP <-> ADP + CTP  (cytosol)
   Genes: WP_019877992.1

31. Nucleoside-triphosphatase (CTP), EC 3.6.1.5
   CTP + H2O -> CDP + H+ + Phosphate  (cytosol)
   Genes: WP_019876892.1 or WP_084671782.1

32. Ribonucleoside-diphosphate reductase (CDP), EC 1.17.4.1
   CDP + Reduced thioredoxin -> DCDP + H2O + Oxidized thioredoxin  (cytosol)
   Genes: WP_019873970.1 or WP_019876332.1 or WP_084671846.1

33. Cytidylate kinase (dCMP), EC 2.7.4.25
   ATP + DCMP <-> ADP + DCDP  (cytosol)
   Genes: WP_019877102.1

34. Nucleoside-diphosphate kinase (ATP:dCDP), EC 2.7.4.6
   ATP + DCDP <-> ADP + DCTP  (cytosol)
   Genes: WP_019877992.1

35. Nucleoside triphosphate pyrophosphorylase (dctp), EC 3.6.1.65
   DCTP + H2O -> DCMP + H+ + Diphosphate  (cytosol)
   Genes: WP_019872802.1 or WP_051098419.1 or WP_084671141.1 or WP_084671635.1

36. 5'-nucleotidase (dCMP), EC 3.1.3.89
   DCMP + H2O -> Deoxycytidine + Phosphate  (cytosol)
   Genes: WP_028984512.1

37. Nucleoside triphosphate pyrophosphorylase (ctp), EC 3.6.1.8
   CTP + H2O -> CMP + H+ + Diphosphate  (cytosol)
   Genes: WP_019872802.1 or WP_084671141.1 or WP_084671635.1

38. Ribonucleoside-triphosphate reductase (CTP) (flavodoxin)
   CTP + Flavodoxin (reduced) - obsolete -> DCTP + H2O + Flavodoxin (oxidized) - obsolete  (cytosol)

39. Diguanylate cyclase
   2 GTP -> 2 Diphosphate + Cyclic diguanosine monophosphate  (cytosol)
   Genes: WP_019874320.1 or WP_019875802.1 or WP_019876805.1 or WP_019877853.1 or WP_019878008.1

40. GTP diphosphohydrolase, EC 3.6.1.5
   GTP + 2 H2O -> GMP + 2 H+ + 2 Phosphate  (cytosol)
   Genes: WP_033385129.1

41. GTP amine hydrolysis (spontaneous)
   GTP + H+ + H2O -> Ammonium + XTP  (cytosol)
   Genes: none (spontaneous)

42. Nucleoside triphosphate pyrophosphorylase (xtp), EC 3.6.1.66
   H2O + XTP -> H+ + Diphosphate + Xanthosine 5'-phosphate  (cytosol)
   Genes: WP_019878156.1

43. 5'-nucleotidase (XMP), EC 3.1.3.5
   H2O + Xanthosine 5'-phosphate -> Phosphate + Xanthosine  (cytosol)
   Genes: WP_028984512.1

44. Guanylate cyclase, EC 4.6.1.2
   GTP -> 3',5'-Cyclic GMP + Diphosphate  (cytosol)
   Genes: WP_028985023.1

45. 3',5'-cyclic-nucleotide phosphodiesterase, EC 3.1.4.35
   3',5'-Cyclic GMP + H2O -> GMP + H+  (cytosol)
   Genes: WP_033384892.1

46. Linear diguanylate phosphodiesterase
   H2O + 5-Phosphoguanylyl(3->5)guanosine -> 2 GMP + H+  (cytosol)

47. Nucleoside-diphosphate kinase (ATP:GDP), EC 2.7.4.6
   ATP + GDP <-> ADP + GTP  (cytosol)
   Genes: WP_019877992.1

48. Nucleoside-diphosphate kinase (ATP:UDP), EC 2.7.4.6
   ATP + UDP <-> ADP + UTP  (cytosol)
   Genes: WP_019877992.1

49. Nucleoside triphosphate pyrophosphorylase (utp), EC 3.6.1.8
   H2O + UTP -> H+ + Diphosphate + UMP  (cytosol)
   Genes: WP_084671635.1

50. Nicotinate-nucleotide adenylyltransferase, EC 2.7.7.18
   ATP + H+ + Nicotinate D-ribonucleotide <-> Deamino-NAD+ + Diphosphate  (cytosol)
   Genes: WP_019877967.1

51. 5'-nucleotidase (CMP), EC 3.1.3.91
   CMP + H2O -> Cytidine + Phosphate  (cytosol)
   Genes: WP_028984512.1

52. Cytidine deaminase, EC 3.5.4.5
   Cytidine + H+ + H2O -> Ammonium + Uridine  (cytosol)
   Genes: WP_019875643.1

53. 5'-nucleotidase (AMP), EC 3.1.3.5
   AMP + H2O -> Adenosine + Phosphate  (cytosol)
   Genes: WP_028984512.1

54. Adenosine deaminase, EC 3.5.4.4
   Adenosine + H+ + H2O -> Inosine + Ammonium  (cytosol)
   Genes: WP_019875645.1 or WP_028985148.1

55. Adenosine kinase, EC 2.7.1.74
   Adenosine + ATP -> ADP + AMP + H+  (cytosol)
   Genes: WP_019875569.1 or WP_019877723.1

56. Nucleoside-triphosphatase (GTP), EC 3.6.5.6
   GTP + H2O -> GDP + H+ + Phosphate  (cytosol)
   Genes: WP_019876892.1 or WP_084671782.1

57. Nucleoside triphosphate pyrophosphorylase (gtp), EC 3.6.1.8
   GTP + H2O -> GMP + H+ + Diphosphate  (cytosol)
   Genes: WP_084671141.1 or WP_084671635.1

58. Nucleoside triphosphate pyrophosphorylase (atp), EC 3.6.1.8
   ATP + H2O -> AMP + H+ + Diphosphate  (cytosol)
   Genes: WP_084671635.1

59. Nucleoside triphosphate tripolyhydrolase
   GTP + H2O -> Guanosine + Inorganic triphosphate  (cytosol)
   Genes: WP_019877883.1

60. Ribonucleoside-diphosphate reductase (ADP), EC 1.17.4.1
   ADP + Reduced thioredoxin -> DADP + H2O + Oxidized thioredoxin  (cytosol)
   Genes: WP_019873970.1 or WP_019876332.1 or WP_084671846.1

61. Deoxyadenylate kinase, EC 2.7.4.3
   ATP + DAMP <-> ADP + DADP  (cytosol)
   Genes: WP_019875569.1 or WP_019878180.1 or WP_084670941.1

62. Nucleoside-diphosphate kinase (ATP:dADP), EC 2.7.4.6
   ATP + DADP <-> ADP + DATP  (cytosol)
   Genes: WP_019877992.1

63. DATP amine hydrolysis (spontaneous)
   DATP + H+ + H2O -> DITP + Ammonium  (cytosol)
   Genes: none (spontaneous)

64. Nucleoside triphosphate pyrophosphorylase (ditp), EC 3.6.1.66
   DITP + H2O -> DIMP + H+ + Diphosphate  (cytosol)
   Genes: WP_019878156.1

65. 5'-nucleotidase (dIMP)
   DIMP + H2O -> Deoxyinosine + Phosphate  (cytosol)
   Genes: WP_028984512.1

66. Nucleoside triphosphate pyrophosphorylase (datp), EC 3.6.1.19
   DATP + H2O -> DAMP + H+ + Diphosphate  (cytosol)
   Genes: WP_084671635.1

67. 5'-nucleotidase (dAMP), EC 3.1.3.89
   DAMP + H2O -> Deoxyadenosine + Phosphate  (cytosol)
   Genes: WP_028984512.1

68. Deoxyadenosine deaminase, EC 3.5.4.4
   Deoxyadenosine + H+ + H2O -> Deoxyinosine + Ammonium  (cytosol)
   Genes: WP_028985148.1

69. Ribonucleoside-diphosphate reductase (GDP), EC 1.17.4.1
   GDP + Reduced thioredoxin -> DGDP + H2O + Oxidized thioredoxin  (cytosol)
   Genes: WP_019873970.1 or WP_019876332.1 or WP_084671846.1

70. Deoxyguanylate kinase (dGMP:ATP), EC 2.7.4.8
   ATP + DGMP <-> ADP + DGDP  (cytosol)
   Genes: WP_084671373.1

71. Nucleoside-diphosphate kinase (ATP:dGDP), EC 2.7.4.6
   ATP + DGDP <-> ADP + DGTP  (cytosol)
   Genes: WP_019877992.1

72. Nucleoside triphosphate pyrophosphorylase (dgtp), EC 3.6.1.19
   DGTP + H2O -> DGMP + H+ + Diphosphate  (cytosol)
   Genes: WP_084671141.1 or WP_084671635.1

73. 5'-nucleotidase (dGMP), EC 3.1.3.89
   DGMP + H2O -> Deoxyguanosine + Phosphate  (cytosol)
   Genes: WP_028984512.1

74. Nucleoside triphosphate tripolyhydrolase, EC 3.1.5.1
   DGTP + H2O -> Deoxyguanosine + Inorganic triphosphate  (cytosol)
   Genes: WP_019877883.1

75. Ribonucleoside-diphosphate reductase (UDP), EC 1.17.4.1
   Reduced thioredoxin + UDP -> DUDP + H2O + Oxidized thioredoxin  (cytosol)
   Genes: WP_019873970.1 or WP_019876332.1 or WP_084671846.1

76. Nucleoside-diphosphate kinase (ATP:dUDP), EC 2.7.4.6
   ATP + DUDP <-> ADP + DUTP  (cytosol)
   Genes: WP_019877992.1

77. DUTP diphosphatase, EC 3.6.1.23
   DUTP + H2O -> DUMP + H+ + Diphosphate  (cytosol)
   Genes: WP_019876843.1 or WP_051098419.1

78. 5'-nucleotidase (dUMP), EC 3.1.3.89
   DUMP + H2O -> Deoxyuridine + Phosphate  (cytosol)
   Genes: WP_028984512.1 or WP_084671006.1 or WP_084671163.1

79. Deoxyuridine kinase (ATP:Deoxyuridine), EC 2.7.1.21
   ATP + Deoxyuridine -> ADP + DUMP + H+  (cytosol)

80. Thymidylate synthase, EC 2.1.1.45
   DUMP + 5,10-Methylenetetrahydrofolate -> 7,8-Dihydrofolate + DTMP  (cytosol)
   Genes: WP_019875437.1

81. DTMP kinase, EC 2.7.4.9
   ATP + DTMP <-> ADP + DTDP  (cytosol)
   Genes: WP_019873939.1

82. Nucleoside-diphosphate kinase (ATP:dTDP), EC 2.7.4.6
   ATP + DTDP <-> ADP + DTTP  (cytosol)
   Genes: WP_019877992.1

83. Nucleoside triphosphate pyrophosphorylase (dttp), EC 3.6.1.19
   DTTP + H2O -> DTMP + H+ + Diphosphate  (cytosol)
   Genes: WP_051098419.1 or WP_084671635.1

84. 5'-nucleotidase (dTMP), EC 3.1.3.89
   DTMP + H2O -> Phosphate + Thymidine  (cytosol)
   Genes: WP_028984512.1 or WP_084671006.1 or WP_084671163.1

85. Uridylate kinase (dUMP), EC 2.7.4.9
   ATP + DUMP <-> ADP + DUDP  (cytosol)
   Genes: WP_019873939.1 or WP_019876452.1

Genes: WP_019875645.1, WP_028985148.1, WP_019875569.1, WP_019878180.1, WP_028985023.1, WP_084671401.1, WP_019877723.1, WP_019876934.1, WP_019876916.1, WP_019875034.1, WP_033386140.1, WP_019875643.1, WP_019877102.1, WP_084670941.1, WP_084671373.1, WP_019874320.1, WP_019875802.1, WP_019876805.1, WP_019877853.1, WP_019878008.1, WP_019873939.1, WP_019876843.1, WP_051098419.1, WP_033385129.1, WP_019874990.1, WP_019877992.1, WP_019877967.1, WP_028984512.1, WP_084671006.1, WP_084671163.1, WP_019876892.1, WP_084671782.1, WP_084671141.1, WP_084671635.1, WP_019878156.1, WP_019872802.1, WP_019877883.1, WP_033384892.1, WP_019875656.1, WP_019873970.1, WP_019876332.1, WP_084671846.1, WP_019875644.1, WP_019875437.1, WP_019876452.1, WP_019874578.1, WP_084671367.1

Subsystem: Nucleotide Salvage Pathway